A KEGG organism pathway
Organism: Tetragenococcus halophilus NBRC 12172 (Prokaryotes > Bacteria > Bacilli > Tetragenococcus)
The steps and any description are KEGG's general ones. This genome's genes are matched to them by orthology.

Reaction sequence 1
1. Pyruvate + Thiamin diphosphate => 2-(alpha-Hydroxyethyl)thiamine diphosphate. Pyruvate + Thiamin diphosphate <=> 2-(alpha-Hydroxyethyl)thiamine diphosphate + CO2 (R00014, EC 1.2.4.1). Catalysed by pyruvate dehydrogenase E1 component subunit alpha: pdhA (TEH_15290); pyruvate dehydrogenase E1 component subunit beta: pdhB (TEH_15280).
2. 2-(alpha-Hydroxyethyl)thiamine diphosphate + Enzyme N6-(lipoyl)lysine <=> [Dihydrolipoyllysine-residue acetyltransferase] S-acetyldihydrolipoyllysine + Thiamin diphosphate (R03270, EC 1.2.4.1). Catalysed by pyruvate dehydrogenase E1 component subunit alpha: pdhA; pyruvate dehydrogenase E1 component subunit beta: pdhB.
3. [Dihydrolipoyllysine-residue acetyltransferase] S-acetyldihydrolipoyllysine <=> Acetyl-CoA + Enzyme N6-(dihydrolipoyl)lysine. Acetyl-CoA + Enzyme N6-(dihydrolipoyl)lysine <=> CoA + [Dihydrolipoyllysine-residue acetyltransferase] S-acetyldihydrolipoyllysine (R02569, EC 2.3.1.12). Catalysed by pyruvate dehydrogenase E2 component (dihydrolipoyllysine-residue acetyltransferase): acoC (TEH_01240), pdhC (TEH_15270).
  Alternative to steps 1-3: Pyruvate => Acetyl-CoA. Pyruvate + CoA + NAD+ <=> Acetyl-CoA + CO2 + NADH + H+ (R00209, EC 1.2.1.104). Catalysed by pyruvate dehydrogenase E1 component subunit alpha: pdhA; pyruvate dehydrogenase E1 component subunit beta: pdhB; dihydrolipoyl dehydrogenase: lpd (TEH_15260), lpd (TEH_01210); pyruvate dehydrogenase E2 component (dihydrolipoyllysine-residue acetyltransferase): acoC, pdhC. Alternatively: 2 Reduced ferredoxin + Acetyl-CoA + CO2 + 2 H+ <=> 2 Oxidized ferredoxin + Pyruvate + CoA (R01196, EC 1.2.7.1). Catalysed by pyruvate-ferredoxin/flavodoxin oxidoreductase: TEH_06430. Alternatively: Pyruvate + CoA + Oxidized flavodoxin <=> Acetyl-CoA + CO2 + Reduced flavodoxin (R10866, EC 1.2.8.1). Catalysed by pyruvate-ferredoxin/flavodoxin oxidoreductase: TEH_06430.
4. Enzyme N6-(dihydrolipoyl)lysine <=> Enzyme N6-(lipoyl)lysine. Enzyme N6-(dihydrolipoyl)lysine + NAD+ <=> Enzyme N6-(lipoyl)lysine + NADH + H+ (R07618, EC 1.8.1.4). Catalysed by dihydrolipoyl dehydrogenase: lpd.

Reaction sequence 2
1. Acetyl-CoA <=> Acetyl phosphate. Acetyl-CoA + Orthophosphate <=> CoA + Acetyl phosphate (R00230, EC 2.3.1.8). Catalysed by phosphate acetyltransferase: pta (TEH_11360).
2. Acetyl phosphate <=> Acetate. ATP + Acetate <=> ADP + Acetyl phosphate (R00315, EC 2.7.2.1). Catalysed by acetate kinase: ackA (TEH_02440).

Further reactions
  Pyruvate <=> Phosphoenolpyruvate. ATP + Pyruvate + Orthophosphate <=> AMP + Phosphoenolpyruvate + Diphosphate (R00206, EC 2.7.9.1). Catalysed by pyruvate, orthophosphate dikinase: ppdK (TEH_24350).
  Phosphoenolpyruvate => Pyruvate. ATP + Pyruvate <=> ADP + Phosphoenolpyruvate (R00200, EC 2.7.1.40). Catalysed by pyruvate kinase: pyk (TEH_08980).
  Pyruvate => Acetyl phosphate. Pyruvate + Orthophosphate + Oxygen <=> Acetyl phosphate + Hydrogen peroxide + CO2 (R00207, EC 1.2.3.3). Catalysed by pyruvate oxidase: spxB (TEH_06440).
  Acetyl phosphate => Acetate. Acetyl phosphate + H2O <=> Acetate + Orthophosphate (R00317, EC 3.6.1.7). Catalysed by acylphosphatase: acyP (TEH_16850).
  Acetyl-CoA + Formate <=> Pyruvate. Acetyl-CoA + Formate <=> CoA + Pyruvate (R00212, EC 2.3.1.54). Catalysed by formate C-acetyltransferase: pflB (TEH_15580).
  (S)-Malate <=> Pyruvate. (S)-Malate + NAD+ <=> Pyruvate + CO2 + NADH + H+ (R00214, EC 1.1.1.38). Catalysed by malate dehydrogenase (oxaloacetate-decarboxylating): TEH_03830.
  Pyruvate => Oxaloacetate. ATP + Pyruvate + HCO3- <=> ADP + Orthophosphate + Oxaloacetate (R00344, EC 6.4.1.1). Catalysed by pyruvate carboxylase: pyc (TEH_15200).
  Acetyl-CoA => Malonyl-CoA. ATP + Acetyl-CoA + HCO3- <=> ADP + Orthophosphate + Malonyl-CoA (R00742, EC 6.4.1.2). Catalysed by acetyl-CoA carboxylase, biotin carboxylase subunit: accC (TEH_19270); acetyl-CoA carboxylase carboxyl transferase subunit alpha: accA (TEH_19250); acetyl-CoA carboxylase carboxyl transferase subunit beta: accD (TEH_19260); acetyl-CoA carboxylase biotin carboxyl carrier protein: accB (TEH_19290).
  Oxaloacetate <=> Phosphoenolpyruvate. ATP + Oxaloacetate <=> ADP + Phosphoenolpyruvate + CO2 (R00341, EC 4.1.1.49). Catalysed by phosphoenolpyruvate carboxykinase (ATP): TEH_21520.
  Phosphoenolpyruvate => Pyruvate. Nucleoside triphosphate + Pyruvate <=> NDP + Phosphoenolpyruvate (R02320, EC 2.7.1.40). Catalysed by pyruvate kinase: pyk.
  Oxaloacetate => Pyruvate. Oxaloacetate + 2 Sodium cation <=> Pyruvate + CO2 + 2 Sodium cation (R12212, EC 7.2.4.2). Catalysed by oxaloacetate decarboxylase (Na+ extruding) subunit alpha: TEH_07910; carboxybiotin decarboxylase: TEH_07880.
  (S)-Malate <=> Fumarate. (S)-Malate <=> Fumarate + H2O (R01082, EC 4.2.1.2). Catalysed by fumarate hydratase, class II: fumC (TEH_05750).
  (S)-Lactate <=> Pyruvate. (S)-Lactate + NAD+ <=> Pyruvate + NADH + H+ (R00703, EC 1.1.1.27). Catalysed by L-lactate dehydrogenase: TEH_05720, TEH_24380, ldh (TEH_24580).
  Acetaldehyde <=> Acetyl-CoA. Acetaldehyde + CoA + NAD+ <=> Acetyl-CoA + NADH + H+ (R00228, EC 1.2.1.10). Catalysed by acetaldehyde dehydrogenase / alcohol dehydrogenase: adhE (TEH_21000).
  Acetaldehyde <=> Acetate. Acetaldehyde + NAD+ + H2O <=> Acetate + NADH + H+ (R00710, EC 1.2.1.3). Catalysed by aldehyde dehydrogenase (NAD+): TEH_14240.
  Ethanol <=> Acetaldehyde. Ethanol + NAD+ <=> Acetaldehyde + NADH + H+ (R00754, EC 1.1.1.1). Catalysed by alcohol dehydrogenase: TEH_10190; acetaldehyde dehydrogenase / alcohol dehydrogenase: adhE.
  (R)-S-Lactoylglutathione => (R)-Lactate. (R)-S-Lactoylglutathione + H2O <=> Glutathione + (R)-Lactate (R01736, EC 3.1.2.6). Catalysed by hydroxyacylglutathione hydrolase: gloB (TEH_10240), TEH_14400.
  (R)-S-Lactoylglutathione <=> Methylglyoxal. (R)-S-Lactoylglutathione <=> Glutathione + Methylglyoxal (R02530, EC 4.4.1.5). Catalysed by lactoylglutathione lyase: TEH_15120, gloA (TEH_17850), TEH_18750.

Compounds on the reference map, across all species
Pyruvate; Acetyl-CoA; Acetate; Oxaloacetate; Succinate; Formate; Thiamin diphosphate; Phosphoenolpyruvate; Malonyl-CoA; Acetaldehyde; Fumarate; (S)-Malate; (S)-Lactate; Acetyl phosphate; (R)-Lactate; Acetoacetyl-CoA; (S)-Lactaldehyde; Ethanol; Methylglyoxal; (R)-Lactaldehyde; (R)-2-Hydroxybutane-1,2,4-tricarboxylate; (R)-2-Ethylmalate; alpha-Isopropylmalate; Acetylenedicarboxylate; (R)-S-Lactoylglutathione; 2-Hydroxyethylenedicarboxylate; 2-(alpha-Hydroxyethyl)thiamine diphosphate; Acetyl adenylate; 2-Propylmalate; Enzyme N6-(lipoyl)lysine; Enzyme N6-(dihydrolipoyl)lysine; [Dihydrolipoyllysine-residue acetyltransferase] S-acetyldihydrolipoyllysine

The pathway described above: Pyruvate metabolism - Tetragenococcus halophilus NBRC 12172
KEGG pathway thl00620
Class: Metabolism > Carbohydrate metabolism

Modules complete in this genome
  Phosphate acetyltransferase-acetate kinase pathway, acetyl-CoA => acetate (M00579)
  Pyruvate oxidation, pyruvate => acetyl-CoA (M00307)

Related pathways
  Glycolysis / Gluconeogenesis; Citrate cycle (TCA cycle); Fatty acid biosynthesis; Alanine, aspartate and glutamate metabolism; Glycine, serine and threonine metabolism; Valine, leucine and isoleucine biosynthesis; Lysine biosynthesis; Glyoxylate and dicarboxylate metabolism; Propanoate metabolism; Butanoate metabolism; Nicotinate and nicotinamide metabolism
